Adenosylcobalamin biosynthesis in Parahoeflea halophila

Class: Cofactor biosynthesis. Proteins placed by automatic annotation (unreviewed entries).

Sub-pathway: cob(II)yrinate a,c-diamide from precorrin-2 (aerobic route)
Step 9 of 10: hydrogenobyrinic acid a,c-diamide synthase (glutamine-hydrolyzing) (EC 6.3.5.9). Genes: cobB (SAMN05877838_0692, A0A286HP52)
  hydrogenobyrinate + 2 L-glutamine + 2 ATP + 2 H2O = hydrogenobyrinate a,c-diamide + 2 L-glutamate + 2 ADP + 2 phosphate + 2 H(+) [RHEA:12544]

Sub-pathway: cob(II)yrinate a,c-diamide from sirohydrochlorin (anaerobic route)
Step 6 of 10: cobalt-precorrin-5B (C(1))-methyltransferase (EC 2.1.1.195). Genes: cbiD (SAMN05877838_0694, A0A286HQ85)
  Co-precorrin-5B + S-adenosyl-L-methionine = Co-precorrin-6A + S-adenosyl-L-homocysteine [RHEA:26285]

Sub-pathway: adenosylcobalamin from cob(II)yrinate a,c-diamide
Step 2 of 7: corrinoid adenosyltransferase (EC 2.5.1.17). Genes: SAMN05877838_0707 (A0A286HQ76), SAMN05877838_1513 (A0A286IBH0)
  2 cob(II)alamin + reduced [electron-transfer flavoprotein] + 2 ATP = 2 adenosylcob(III)alamin + 2 triphosphate + oxidized [electron-transfer flavoprotein] + 3 H(+) [RHEA:28671]
  2 cob(II)yrinate a,c diamide + reduced [electron-transfer flavoprotein] + 2 ATP = 2 adenosylcob(III)yrinate a,c-diamide + 2 triphosphate + oxidized [electron-transfer flavoprotein] + 3 H(+) [RHEA:11528]
Step 5 of 7: adenosylcobinamide-phosphate guanylyltransferase (EC 2.7.7.62); adenosylcobinamide kinase (EC 2.7.1.156). Genes: SAMN05877838_0711 (A0A286HNP2)
  adenosylcob(III)inamide phosphate + GTP + H(+) = adenosylcob(III)inamide-GDP + diphosphate [RHEA:22712]
  adenosylcob(III)inamide + GTP = adenosylcob(III)inamide phosphate + GDP + H(+) [RHEA:15765]
  adenosylcob(III)inamide + ATP = adenosylcob(III)inamide phosphate + ADP + H(+) [RHEA:15769]
Step 7 of 7: adenosylcobinamide-GDP ribazoletransferase (EC 2.7.8.26). Genes: cobS (SAMN05877838_0401, A0A286HLN0)
  alpha-ribazole 5'-phosphate + adenosylcob(III)inamide-GDP = adenosylcob(III)alamin 5'-phosphate + GMP + H(+) [RHEA:23560]
  alpha-ribazole + adenosylcob(III)inamide-GDP = adenosylcob(III)alamin + GMP + H(+) [RHEA:16049]

Not placed at a step:
Member: threonine-phosphate decarboxylase (EC 4.1.1.81). Genes: SAMN05877838_0691 (A0A286HNB7)
  O-phospho-L-threonine + H(+) = (R)-1-aminopropan-2-yl phosphate + CO2 [RHEA:11492]
Other members. Genes: SAMN05877838_0695 (A0A286HNA6), SAMN05877838_0698 (A0A286HNN1), SAMN05877838_0699 (A0A286HNN9), cobQ (SAMN05877838_0714, A0A286HNS2), SAMN05877838_0697 (A0A286HP84), SAMN05877838_0700 (A0A286HPB5), cobD (SAMN05877838_0690, A0A286HPS3), SAMN05877838_0701 (A0A286HQE7)
